Protoporphyrin-IX biosynthesis in Brevibacterium rongguiense

Class: Porphyrin-containing compound metabolism. Proteins placed by automatic annotation (unreviewed entries).

Sub-pathway: 5-aminolevulinate from L-glutamyl-tRNA(Glu)
Step 1 of 2: glutamyl-tRNA reductase (EC 1.2.1.70); hydroxymethylbilane synthase (EC 2.5.1.61). Genes: hemA (GSY69_08025, A0A6N9H8L3)
  (S)-4-amino-5-oxopentanoate + tRNA(Glu) + NADP(+) = L-glutamyl-tRNA(Glu) + NADPH + H(+) [RHEA:12344]
  4 porphobilinogen + H2O = hydroxymethylbilane + 4 NH4(+) [RHEA:13185]
Step 2 of 2: glutamate-1-semialdehyde 2,1-aminomutase (EC 5.4.3.8). Genes: hemL (GSY69_08005, A0A6N9H7A4)
  (S)-4-amino-5-oxopentanoate = 5-aminolevulinate [RHEA:14265]

Sub-pathway: coproporphyrinogen-III from 5-aminolevulinate
Step 1 of 4: porphobilinogen synthase (EC 4.2.1.24). Genes: hemB (GSY69_08015, A0A6N9H8S3)
  2 5-aminolevulinate = porphobilinogen + 2 H2O + H(+) [RHEA:24064]
Step 4 of 4: uroporphyrinogen decarboxylase (EC 4.1.1.37). Genes: hemE (GSY69_12410, A0A6N9H9H0)
  uroporphyrinogen III + 4 H(+) = coproporphyrinogen III + 4 CO2 [RHEA:19865]
